A KEGG organism pathway
Organism: Herbiconiux sp. L3-i23 (Prokaryotes > Bacteria > Actinomycetota > Herbiconiux)
The steps and any description are KEGG's general ones. This genome's genes are matched to them by orthology.

[Reaction sequence 1]
1. Acetyl-CoA + Oxaloacetate <=> Citrate. Citrate + CoA <=> Acetyl-CoA + H2O + Oxaloacetate (R00351, EC 2.3.3.1). Catalysed by citrate synthase: L3i23_11480, gltA (L3i23_22520).
2. Citrate <=> Isocitrate. Citrate <=> cis-Aconitate + H2O (R01325, EC 4.2.1.3). Catalysed by aconitate hydratase: acnA (L3i23_16230). Then: Isocitrate <=> cis-Aconitate + H2O (R01900, EC 4.2.1.3). Catalysed by aconitate hydratase: acnA. Alternatively: Citrate <=> Isocitrate (R01324, EC 4.2.1.3). Catalysed by aconitate hydratase: acnA.
3. Isocitrate => 2-Oxoglutarate. Isocitrate + NADP+ <=> Oxalosuccinate + NADPH + H+ (R01899, EC 1.1.1.42). Catalysed by isocitrate dehydrogenase: icd (L3i23_25650). Then: Oxalosuccinate <=> 2-Oxoglutarate + CO2 (R00268, EC 1.1.1.42). Catalysed by isocitrate dehydrogenase: icd. Alternatively: Isocitrate + NADP+ <=> 2-Oxoglutarate + CO2 + NADPH + H+ (R00267, EC 1.1.1.42). Catalysed by isocitrate dehydrogenase: icd.
4. 2-Oxoglutarate + Enzyme N6-(lipoyl)lysine => [Dihydrolipoyllysine-residue succinyltransferase] S-succinyldihydrolipoyllysine. 2-Oxoglutarate + Thiamin diphosphate <=> 3-Carboxy-1-hydroxypropyl-ThPP + CO2 (R00621, EC 1.2.4.2). Catalysed by multifunctional 2-oxoglutarate metabolism enzyme: kgd (L3i23_20900). Then: 3-Carboxy-1-hydroxypropyl-ThPP + Enzyme N6-(lipoyl)lysine <=> [Dihydrolipoyllysine-residue succinyltransferase] S-succinyldihydrolipoyllysine + Thiamin diphosphate (R03316, EC 1.2.4.2). Catalysed by multifunctional 2-oxoglutarate metabolism enzyme: kgd. Alternatively: 2-Oxoglutarate + Enzyme N6-(lipoyl)lysine <=> [Dihydrolipoyllysine-residue succinyltransferase] S-succinyldihydrolipoyllysine + CO2 (R01700, EC 1.2.4.2). Catalysed by multifunctional 2-oxoglutarate metabolism enzyme: kgd.
5. [Dihydrolipoyllysine-residue succinyltransferase] S-succinyldihydrolipoyllysine <=> Succinyl-CoA + Enzyme N6-(dihydrolipoyl)lysine. Succinyl-CoA + Enzyme N6-(dihydrolipoyl)lysine <=> CoA + [Dihydrolipoyllysine-residue succinyltransferase] S-succinyldihydrolipoyllysine (R02570, EC 2.3.1.61). Catalysed by multifunctional 2-oxoglutarate metabolism enzyme: kgd.
6. Enzyme N6-(dihydrolipoyl)lysine <=> Enzyme N6-(lipoyl)lysine. Enzyme N6-(dihydrolipoyl)lysine + NAD+ <=> Enzyme N6-(lipoyl)lysine + NADH + H+ (R07618, EC 1.8.1.4). Catalysed by dihydrolipoyl dehydrogenase: pdhD (L3i23_16710).
7. Succinyl-CoA <=> Succinate. ATP + Succinate + CoA <=> ADP + Orthophosphate + Succinyl-CoA (R00405, EC 6.2.1.5). Catalysed by succinyl-CoA synthetase alpha subunit: sucD (L3i23_25770); succinyl-CoA synthetase beta subunit: sucC (L3i23_25780).
8. Succinate <=> Fumarate. Quinone + Succinate <=> Hydroquinone + Fumarate (R02164, EC 1.3.5.1). Catalysed by succinate dehydrogenase flavoprotein subunit: sdhA (L3i23_03440); succinate dehydrogenase iron-sulfur subunit: L3i23_03430; succinate dehydrogenase cytochrome b subunit: L3i23_03460; succinate dehydrogenase membrane anchor subunit: L3i23_03450.
9. Fumarate <=> (S)-Malate. (S)-Malate <=> Fumarate + H2O (R01082, EC 4.2.1.2). Catalysed by fumarate hydratase, class II: fumC (L3i23_23400).
10. (S)-Malate => Oxaloacetate. (S)-Malate + Quinone <=> Oxaloacetate + Hydroquinone (R00361, EC 1.1.5.4). Catalysed by malate dehydrogenase (quinone): mqo (L3i23_02900).

[Reaction sequence 2]
1. Pyruvate + Thiamin diphosphate => 2-(alpha-Hydroxyethyl)thiamine diphosphate. Pyruvate + Thiamin diphosphate <=> 2-(alpha-Hydroxyethyl)thiamine diphosphate + CO2 (R00014, EC 1.2.4.1). Catalysed by pyruvate dehydrogenase E1 component: aceE (L3i23_17110).
2. 2-(alpha-Hydroxyethyl)thiamine diphosphate + Enzyme N6-(lipoyl)lysine <=> [Dihydrolipoyllysine-residue acetyltransferase] S-acetyldihydrolipoyllysine + Thiamin diphosphate (R03270, EC 1.2.4.1). Catalysed by pyruvate dehydrogenase E1 component: aceE.
3. [Dihydrolipoyllysine-residue acetyltransferase] S-acetyldihydrolipoyllysine <=> Acetyl-CoA + Enzyme N6-(dihydrolipoyl)lysine. Acetyl-CoA + Enzyme N6-(dihydrolipoyl)lysine <=> CoA + [Dihydrolipoyllysine-residue acetyltransferase] S-acetyldihydrolipoyllysine (R02569, EC 2.3.1.12). Catalysed by pyruvate dehydrogenase E2 component (dihydrolipoyllysine-residue acetyltransferase): L3i23_16720.
* Alternative to steps 1-3: Pyruvate => Acetyl-CoA. Pyruvate + CoA + NAD+ <=> Acetyl-CoA + CO2 + NADH + H+ (R00209, EC 1.2.1.104). Catalysed by pyruvate dehydrogenase E1 component: aceE; dihydrolipoyl dehydrogenase: pdhD; pyruvate dehydrogenase E2 component (dihydrolipoyllysine-residue acetyltransferase): L3i23_16720.
4. Enzyme N6-(dihydrolipoyl)lysine <=> Enzyme N6-(lipoyl)lysine. Reaction R07618 (pdhD), as in step 6 of reaction sequence 1.

[Further reactions]
* Pyruvate => Oxaloacetate. ATP + Pyruvate + HCO3- <=> ADP + Orthophosphate + Oxaloacetate (R00344, EC 6.4.1.1). Catalysed by pyruvate carboxylase: L3i23_11570.

This pathway is Citrate cycle (TCA cycle) - Herbiconiux sp. L3-i23.
KEGG pathway heh00020
Class: Metabolism > Carbohydrate metabolism

[Modules complete in this genome]
* Citrate cycle, first carbon oxidation, oxaloacetate => 2-oxoglutarate (M00010)
* Citrate cycle, second carbon oxidation, 2-oxoglutarate => oxaloacetate (M00011)
* Citrate cycle (TCA cycle, Krebs cycle) (M00009)
* Pyruvate oxidation, pyruvate => acetyl-CoA (M00307)
* Methylcitrate cycle (M00982)
